Protoporphyrin-IX biosynthesis in Klebsiella indica

Class: Porphyrin-containing compound metabolism. Proteins placed by automatic annotation (unreviewed entries).

Sub-pathway: 5-aminolevulinate from L-glutamyl-tRNA(Glu)
Step 1 of 2: glutamyl-tRNA reductase (EC 1.2.1.70). Genes: hemA (FE839_08125, A0A5R9LJY2)
  (S)-4-amino-5-oxopentanoate + tRNA(Glu) + NADP(+) = L-glutamyl-tRNA(Glu) + NADPH + H(+) [RHEA:12344]
Step 2 of 2: glutamate-1-semialdehyde 2,1-aminomutase (EC 5.4.3.8). Genes: hemL (FE839_17260, A0A5R9LES5)
  (S)-4-amino-5-oxopentanoate = 5-aminolevulinate [RHEA:14265]

Sub-pathway: coproporphyrinogen-III from 5-aminolevulinate
Step 1 of 4: porphobilinogen synthase (EC 4.2.1.24). Genes: hemB (FE839_01080, A0A5R9LPN7)
  2 5-aminolevulinate = porphobilinogen + 2 H2O + H(+) [RHEA:24064]
Step 2 of 4: hydroxymethylbilane synthase (EC 2.5.1.61). Genes: hemC (FE839_17650, A0A5R9LDV4)
  4 porphobilinogen + H2O = hydroxymethylbilane + 4 NH4(+) [RHEA:13185]
Step 3 of 4: uroporphyrinogen-III synthase (EC 4.2.1.75). Genes: hemD (FE839_17645, A0A5R9LEC2)
  hydroxymethylbilane = uroporphyrinogen III + H2O [RHEA:18965]
Step 4 of 4: uroporphyrinogen decarboxylase (EC 4.1.1.37). Genes: hemE (FE839_20640, A0A5R9LCD7)
  uroporphyrinogen III + 4 H(+) = coproporphyrinogen III + 4 CO2 [RHEA:19865]

Sub-pathway: protoporphyrinogen-IX from coproporphyrinogen-III (AdoMet route)
Step 1 of 1: coproporphyrinogen dehydrogenase (EC 1.3.98.3). Genes: hemN (FE839_04775, A0A5R9LN02)
  coproporphyrinogen III + 2 S-adenosyl-L-methionine = protoporphyrinogen IX + 2 5'-deoxyadenosine + 2 L-methionine + 2 CO2 [RHEA:15425]

Sub-pathway: protoporphyrinogen-IX from coproporphyrinogen-III (O2 route)
Step 1 of 1: coproporphyrinogen oxidase (EC 1.3.3.3). Genes: hemF (FE839_12330, A0A5R9LHR2)
  coproporphyrinogen III + O2 + 2 H(+) = protoporphyrinogen IX + 2 CO2 + 2 H2O [RHEA:18257]

Sub-pathway: protoporphyrin-IX from protoporphyrinogen-IX
Step 1 of 1: protoporphyrinogen IX dehydrogenase (quinone) (EC 1.3.5.3). Genes: hemG (FE839_17880, A0A5R9LE89)
  protoporphyrinogen IX + 3 a ubiquinone = protoporphyrin IX + 3 a ubiquinol [RHEA:63936]
  protoporphyrinogen IX + 3 a quinone = protoporphyrin IX + 3 a quinol [RHEA:65032]
  protoporphyrinogen IX + 3 a menaquinone = protoporphyrin IX + 3 a menaquinol [RHEA:27409]
